L-cysteine biosynthesis in Sphaerotilus natans subsp. natans DSM 6575

Class: Amino-acid biosynthesis. Proteins placed by automatic annotation (unreviewed entries).

Sub-pathway: L-cysteine from L-serine
Step 2 of 2: cysteine synthase (EC 2.5.1.47). Genes: X805_18720 (A0A059KMH4), X805_11890 (A0A059KQH2)
  O-acetyl-L-serine + hydrogen sulfide = L-cysteine + acetate [RHEA:14829]
